# RNA biosynthesis > RNA polymerase I-dependent transcription > transcription initiation factor (BRP1)

Organism: Calamus simplicifolius
Source: MapMan bin assignment (PLAZA 5.0)

Genes assigned to this bin (2):
- CALSI_Maker00039349
- CALSI_Maker00027330

Identifier: 15.2.2
Parent bin: RNA biosynthesis > RNA polymerase I-dependent transcription
